# A6K8U2
Organism: Rattus norvegicus (translated from human by orthology)
Identifier: A6K8U2

Regulation collected from pathway and interaction resources:
Myc (Myc proto-oncogene protein) activates A6K8U2 [SPIKE; PMID 17093053]
E2f4 regulates transcription of A6K8U2 [HTRIdb, PAZAR, ReMap, DoRothEA confidence B; PMID 17531812]
Binding partners, no direction known: A6KJF4 [HINT, IntAct; PMID 21326211, 33961781, 37410842]; Noa1 [HPRD, SPIKE; PMID 16169070, 17145710]; Pelp1 [HINT, IntAct; PMID 21326211, 22872859, 33961781, 36351913, 37410842, 30021884]; Senp3 [HINT, IntAct; PMID 21326211, 33961781, 34819669]